Organism: Metapseudomonas resinovorans NBRC 106553. Proteins placed by automatic annotation (unreviewed entries).

Sub-pathway: iminoaspartate from L-aspartate (dehydrogenase route)
Step 1 of 1: aspartate dehydrogenase (EC 1.4.1.21). Genes: nadX (PCA10_15620, S6BDZ7)
  L-aspartate + NAD(+) + H2O = oxaloacetate + NH4(+) + NADH + H(+) [RHEA:11788]
  L-aspartate + NADP(+) + H2O = oxaloacetate + NH4(+) + NADPH + H(+) [RHEA:11784]

Sub-pathway: iminoaspartate from L-aspartate (oxidase route)
Step 1 of 1: L-aspartate oxidase (EC 1.4.3.16). Genes: nadB (PCA10_42720, S6BL48)
  L-aspartate + O2 = iminosuccinate + H2O2 [RHEA:25876]

Sub-pathway: nicotinate D-ribonucleotide from nicotinate
Step 1 of 1: nicotinate phosphoribosyltransferase (EC 6.3.4.21). Genes: pncB (PCA10_15820, S6BE24)
  5-phospho-alpha-D-ribose 1-diphosphate + nicotinate + ATP + H2O = nicotinate beta-D-ribonucleotide + ADP + phosphate + diphosphate [RHEA:36163]

Sub-pathway: deamido-NAD(+) from nicotinate D-ribonucleotide
Step 1 of 1: nicotinate-nucleotide adenylyltransferase (EC 2.7.7.18). Genes: nadD (PCA10_07940, S6ARD4)
  nicotinate beta-D-ribonucleotide + ATP + H(+) = deamido-NAD(+) + diphosphate [RHEA:22860]

Sub-pathway: NAD(+) from deamido-NAD(+) (L-Gln route)
Step 1 of 1: NAD(+) synthase (glutamine-hydrolyzing) (EC 6.3.5.1). Genes: nadE (PCA10_09450, S6ACR9)
  deamido-NAD(+) + L-glutamine + ATP + H2O = L-glutamate + AMP + diphosphate + NAD(+) + H(+) [RHEA:24384]

Sub-pathway: NAD(+) from deamido-NAD(+) (ammonia route)
Step 1 of 1: NAD(+) synthase (EC 6.3.1.5). Genes: nadE (PCA10_15810, S6ANW4)
  deamido-NAD(+) + NH4(+) + ATP = AMP + diphosphate + NAD(+) + H(+) [RHEA:21188]

Sub-pathway: quinolinate from L-kynurenine
Step 2 of 3: kynureninase (EC 3.7.1.3). Genes: kynU (PCA10_38290, S6AY04)
  L-kynurenine + H2O = anthranilate + L-alanine + H(+) [RHEA:16813]
  3-hydroxy-L-kynurenine + H2O = 3-hydroxyanthranilate + L-alanine + H(+) [RHEA:25143]

Sub-pathway: quinolinate from iminoaspartate
Step 1 of 1: quinolinate synthase (EC 2.5.1.72). Genes: nadA (PCA10_44150, S6AHT7)
  iminosuccinate + dihydroxyacetone phosphate = quinolinate + phosphate + 2 H2O + H(+) [RHEA:25888]

Not placed at a step:
Other members. Genes: nadC (PCA10_09660, S6AMG4)

Pathway: NAD(+) biosynthesis (cofactor biosynthesis) in Metapseudomonas resinovorans NBRC 106553.
